Organism: Geoalkalibacter ferrihydriticus DSM 17813. Proteins placed by automatic annotation (unreviewed entries).

Sub-pathway: (S)-tetrahydrodipicolinate from L-aspartate
Step 1 of 4: aspartate kinase (EC 2.7.2.4). Genes: GFER_08685 (A0A0C2HJ64)
  L-aspartate + ATP = 4-phospho-L-aspartate + ADP [RHEA:23776]
Step 2 of 4: aspartate-semialdehyde dehydrogenase (EC 1.2.1.11). Genes: GFER_05460 (A0A0C2DX52)
  L-aspartate 4-semialdehyde + phosphate + NADP(+) = 4-phospho-L-aspartate + NADPH + H(+) [RHEA:24284]
Step 3 of 4: 4-hydroxy-tetrahydrodipicolinate synthase (EC 4.3.3.7). Genes: dapA (GFER_11775, A0A0C2HMV3)
  L-aspartate 4-semialdehyde + pyruvate = (2S,4S)-4-hydroxy-2,3,4,5-tetrahydrodipicolinate + H2O + H(+) [RHEA:34171]
Step 4 of 4: 4-hydroxy-tetrahydrodipicolinate reductase (EC 1.17.1.8). Genes: dapB (GFER_11780, A0A0C2HH34)
  (S)-2,3,4,5-tetrahydrodipicolinate + NAD(+) + H2O = (2S,4S)-4-hydroxy-2,3,4,5-tetrahydrodipicolinate + NADH + H(+) [RHEA:35323]
  (S)-2,3,4,5-tetrahydrodipicolinate + NADP(+) + H2O = (2S,4S)-4-hydroxy-2,3,4,5-tetrahydrodipicolinate + NADPH + H(+) [RHEA:35331]

Sub-pathway: LL-2,6-diaminopimelate from (S)-tetrahydrodipicolinate (aminotransferase route)
Step 1 of 1: LL-diaminopimelate aminotransferase (EC 2.6.1.83). Genes: GFER_11785 (A0A0C2HTX6)
  (2S,6S)-2,6-diaminopimelate + 2-oxoglutarate = (S)-2,3,4,5-tetrahydrodipicolinate + L-glutamate + H2O + H(+) [RHEA:23988]

Sub-pathway: DL-2,6-diaminopimelate from LL-2,6-diaminopimelate
Step 1 of 1: diaminopimelate epimerase (EC 5.1.1.7). Genes: dapF (GFER_15125, A0A0C2DQM4)
  (2S,6S)-2,6-diaminopimelate = meso-2,6-diaminopimelate [RHEA:15393]

Sub-pathway: L-lysine from DL-2,6-diaminopimelate
Step 1 of 1: diaminopimelate decarboxylase (EC 4.1.1.20). Genes: lysA (GFER_11770, A0A0C2DS52)
  meso-2,6-diaminopimelate + H(+) = L-lysine + CO2 [RHEA:15101]

Pathway: L-lysine biosynthesis via DAP pathway (amino-acid biosynthesis) in Geoalkalibacter ferrihydriticus DSM 17813.
